Severe drought

Organism: Vicia faba var. faba
Source: Plant Reactome R-VFA-9928831

Inferred computationally, by protein orthology, from the curated rice pathway; names of forms and residue numbers follow that pathway's proteins.

Parent pathway: Flowering under drought stress

Steps (the source gives no order; links and order are inferred where one step's product is used by another):

Step 1. Expression of RCN1
Outputs: Homologues of RCN1
Compartment: nucleoplasm
Where:
  Homologues of RCN1 = any of Vfaba.Hedin2.R1.Ung043520, Vfaba.Hedin2.R1.5g149120, Vfaba.Hedin2.R1.1g063240
Followed by: step 2

Step 2. Translocation of RCN1
Equation: Homologues of RCN1 [nucleoplasm] -> Homologues of RCN1 [cytosol]

Step 3. Expression of ABF1
Outputs: Homologues of ABF1
Compartment: nucleoplasm
Where:
  Homologues of ABF1 = any of Vfaba.Hedin2.R1.6g095160, Vfaba.Hedin2.R1.3g128120

Step 4. Translocation of RCN:14-3-3 tetramer
Equation: RCN:14-3-3 tetramer [cytosol] -> RCN:14-3-3 tetramer [nucleoplasm]
Where:
  RCN:14-3-3 tetramer = complex of 2 Ghost homologue of GF14C, 2 Homologues of RCN1

Genes (5): Vfaba.Hedin2.R1.1g063240, Vfaba.Hedin2.R1.3g128120, Vfaba.Hedin2.R1.5g149120, Vfaba.Hedin2.R1.6g095160, Vfaba.Hedin2.R1.Ung043520